Riboflavin biosynthesis in Lichenicoccus roseus

Class: Cofactor biosynthesis. Proteins placed by automatic annotation (unreviewed entries).

Sub-pathway: 2-hydroxy-3-oxobutyl phosphate from D-ribulose 5-phosphate
Step 1 of 1: 3,4-dihydroxy-2-butanone-4-phosphate synthase (EC 4.1.99.12); GTP cyclohydrolase II (EC 3.5.4.25). Genes: ribB (FE263_14240, A0A5R9J1Y7)
  D-ribulose 5-phosphate = (2S)-2-hydroxy-3-oxobutyl phosphate + formate + H(+) [RHEA:18457]
  GTP + 4 H2O = 2,5-diamino-6-hydroxy-4-(5-phosphoribosylamino)-pyrimidine + formate + 2 phosphate + 3 H(+) [RHEA:23704]

Sub-pathway: 5-amino-6-(D-ribitylamino)uracil from GTP
Step 2 of 4: diaminohydroxyphosphoribosylaminopyrimidine deaminase (EC 3.5.4.26); 5-amino-6-(5-phosphoribosylamino)uracil reductase (EC 1.1.1.193). Genes: ribD (FE263_14250, A0A5R9J8E6)
  2,5-diamino-6-hydroxy-4-(5-phosphoribosylamino)-pyrimidine + H2O + H(+) = 5-amino-6-(5-phospho-D-ribosylamino)uracil + NH4(+) [RHEA:21868]
  5-amino-6-(5-phospho-D-ribitylamino)uracil + NADP(+) = 5-amino-6-(5-phospho-D-ribosylamino)uracil + NADPH + H(+) [RHEA:17845]

Sub-pathway: riboflavin from 2-hydroxy-3-oxobutyl phosphate and 5-amino-6-(D-ribitylamino)uracil
Step 1 of 2: 6,7-dimethyl-8-ribityllumazine synthase (EC 2.5.1.78). Genes: ribH (FE263_14235, A0A5R9J445)
  (2S)-2-hydroxy-3-oxobutyl phosphate + 5-amino-6-(D-ribitylamino)uracil = 6,7-dimethyl-8-(1-D-ribityl)lumazine + phosphate + 2 H2O + H(+) [RHEA:26152]
